Organism: Micromonospora costi. Proteins placed by automatic annotation (unreviewed entries).

Member: glycine hydroxymethyltransferase (EC 2.1.2.1). Genes: glyA (D7193_22115, A0A3A9ZW61), glyA (D7193_17450, A0A3B0A2E1)
  (6R)-5,10-methylene-5,6,7,8-tetrahydrofolate + glycine + H2O = (6S)-5,6,7,8-tetrahydrofolate + L-serine [RHEA:15481]
Member: methylenetetrahydrofolate reductase (NADH) (EC 1.5.1.54); methylenetetrahydrofolate reductase [NAD(P)H] (EC 1.5.1.20). Genes: metF (D7193_14020, A0A3B0A9E9)
  (6S)-5-methyl-5,6,7,8-tetrahydrofolate + NAD(+) = (6R)-5,10-methylene-5,6,7,8-tetrahydrofolate + NADH + H(+) [RHEA:19821]
Member: methylenetetrahydrofolate dehydrogenase (NADP(+)) (EC 1.5.1.5); methenyltetrahydrofolate cyclohydrolase (EC 3.5.4.9). Genes: folD (D7193_18665, A0A3B0A2Z6)
  (6R)-5,10-methylene-5,6,7,8-tetrahydrofolate + NADP(+) = (6R)-5,10-methenyltetrahydrofolate + NADPH [RHEA:22812]
  (6R)-5,10-methenyltetrahydrofolate + H2O = (6R)-10-formyltetrahydrofolate + H(+) [RHEA:23700]
Member: methenyltetrahydrofolate cyclohydrolase (EC 3.5.4.9); methylenetetrahydrofolate dehydrogenase (NADP(+)) (EC 1.5.1.5). Genes: folD (D7193_32470, A0A3A9ZQI0)
  (6R)-5,10-methenyltetrahydrofolate + H2O = (6R)-10-formyltetrahydrofolate + H(+) [RHEA:23700]
  (6R)-5,10-methylene-5,6,7,8-tetrahydrofolate + NADP(+) = (6R)-5,10-methenyltetrahydrofolate + NADPH [RHEA:22812]

Pathway: tetrahydrofolate interconversion (one-carbon metabolism) in Micromonospora costi.
